MapMan bin: Nutrient uptake > metal homeostasis > iron > chelation-based strategy uptake
Species: Oryza sativa ssp. japonica
Database: MapMan bin assignment (PLAZA 5.0)
Identifier: 25.4.2.2
Parent bin: Nutrient uptake > metal homeostasis > iron
Child terms with annotated genes: Nutrient uptake > metal homeostasis > iron > chelation-based strategy uptake > phytosiderophore biosynthesis (6); Nutrient uptake > metal homeostasis > iron > chelation-based strategy uptake > ferric cation-chelator transporter (YSL) (17)

Nutrient uptake > metal homeostasis > iron > chelation-based strategy uptake > phytosiderophore biosynthesis (6):
- LOC9267778 (nicotianamine aminotransferase A)
- LOC4332607 (nicotianamine synthase 2-like)
- LOC4332608 (nicotianamine synthase 1-like)
- LOC4344361 (nicotianamine synthase 3-like)
- GA20OX3 (Gibberellin 20 oxidase 3)
- LOC4332187 (deoxymugineic acid synthase 1-like)

Nutrient uptake > metal homeostasis > iron > chelation-based strategy uptake > ferric cation-chelator transporter (YSL) (17):
- LOC4326360 (probable metal-nicotianamine transporter YSL1)
- LOC4327424 (probable metal-nicotianamine transporter YSL18)
- LOC4328077 (probable metal-nicotianamine transporter YSL7)
- LOC4328078 (probable metal-nicotianamine transporter YSL8)
- LOC4330161 (metal-nicotianamine transporter YSL2-like)
- LOC4335676 (probable metal-nicotianamine transporter YSL6)
- LOC4335677 (probable metal-nicotianamine transporter YSL5)
- LOC4336441 (probable metal-nicotianamine transporter YSL13)
- LOC4336442 (probable metal-nicotianamine transporter YSL12)
- LOC4336445 (probable metal-nicotianamine transporter YSL11)
- LOC4336545 (probable metal-nicotianamine transporter YSL9)
- LOC4336546 (probable metal-nicotianamine transporter YSL16)
- LOC4337382 (probable metal-nicotianamine transporter YSL10)
- LOC4338223 (probable metal-nicotianamine transporter YSL3)
- LOC4338224 (probable metal-nicotianamine transporter YSL4)
- LOC4345163 (probable metal-nicotianamine transporter YSL17)
- LOC9268232 (iron-phytosiderophore transporter YSL15-like)
